Pectin degradation in Herbidospora galbida

Class: Glycan metabolism. Proteins placed by automatic annotation (unreviewed entries).

Sub-pathway: 2-dehydro-3-deoxy-D-gluconate from pectin
Step 4 of 5: 5-dehydro-4-deoxy-D-glucuronate isomerase (EC 5.3.1.17). Genes: kduI (FDA94_38620, A0A4U3LRL1)
  5-dehydro-4-deoxy-D-glucuronate = 3-deoxy-D-glycero-2,5-hexodiulosonate [RHEA:23896]
